TRNA-queuosine biosynthesis in Brumimicrobium salinarum

Class: tRNA modification. Proteins placed by automatic annotation (unreviewed entries).

Member: tRNA-guanosine(34) preQ1 transglycosylase (EC 2.4.2.29). Genes: tgt (CW751_06080, A0A2I0R3M4)
  7-aminomethyl-7-carbaguanine + guanosine(34) in tRNA = 7-aminomethyl-7-carbaguanosine(34) in tRNA + guanine [RHEA:24104]
Member: S-adenosylmethionine:tRNA ribosyltransferase-isomerase (EC 2.4.99.17). Genes: queA (CW751_11015, A0A2I0R0Z5)
  7-aminomethyl-7-carbaguanosine(34) in tRNA + S-adenosyl-L-methionine = epoxyqueuosine(34) in tRNA + adenine + L-methionine + 2 H(+) [RHEA:32155]
